Organism: Oryza rufipogon
Source: OrufipogonCyc enzyme list, placed on PMN pathways by enzyme name (computationally predicted pathway/genome database)

Steps:
1. GMP + H2O => guanosine + phosphate (EC 3.1.3.5)
   no enzyme is linked to this step in the database
2. guanosine + H2O => D-ribofuranose + guanine (EC 3.2.2.1)
   no enzyme is linked to this step in the database
3. H+ + H2O + guanine => xanthine + ammonium (EC 3.5.4.3)
   enzyme: guanine deaminase, encoded by ORUFI03G41760, ORUFI07G08820
4. xanthine + NAD+ + H2O <=> urate + NADH + H+ (EC 1.17.1.4)
   enzyme: xanthine:NAD+ oxidoreductase, encoded by ORUFI03G22970
5. H+ + H2O + guanosine => ammonium + xanthosine (EC 3.5.4.15)
   no enzyme is linked to this step in the database
   follows step 1
6. xanthosine + H2O => D-ribofuranose + xanthine (EC 3.2.2.1)
   no enzyme is linked to this step in the database
7. H+ + AMP + H2O => IMP + ammonium (EC 3.5.4.17, 3.5.4.6)
   enzyme: AMP deaminase, encoded by ORUFI05G13740, ORUFI07G28280
8. IMP + H2O + NAD+ <=> XMP + NADH + H+ (EC 1.1.1.205)
   enzyme: inosine 5'-monophosphate dehydrogenase, encoded by ORUFI02G38890, ORUFI03G37690
9. XMP + H2O => xanthosine + phosphate (EC 3.1.3.5)
   no enzyme is linked to this step in the database
10. IMP + H2O => inosine + phosphate (EC 3.1.3.99, 3.1.3.5)
   no enzyme is linked to this step in the database
   follows step 7
11. inosine + H2O => D-ribofuranose + hypoxanthine (EC 3.2.2.2)
   enzyme: inosine nucleosidase, encoded by ORUFI05G17230, ORUFI03G22700
12. hypoxanthine + NAD+ + H2O => xanthine + NADH + H+ (EC 1.17.1.4)
   no enzyme is linked to this step in the database

Genes (9): ORUFI03G41760, ORUFI07G08820, ORUFI03G22970, ORUFI05G13740, ORUFI07G28280, ORUFI02G38890, ORUFI03G37690, ORUFI05G17230, ORUFI03G22700

The pathway described above is: purine nucleotides degradation I (plants)

Identifier: PWY-5044
Synonyms: purine nucleotide catabolism (aerobic)
Pathway class: Purine Nucleotide Degradation
Sub-pathways: superpathway of guanosine nucleotides degradation (plants); adenosine nucleotides degradation I
Linked pathways: urate -> urate conversion to allantoin I
Evidence in the reference record: curator inference

Summary (from the reference record of this pathway):
In most plants, purine nucleotides are completely degraded to CO2 and ammonia via the ureides (S)-(+)-allantoin and allantoate. This degradation proceeds via the intermediates xanthine and urate. The initial step of AMP degradation is the conversion of AMP to IMP, which is converted to xanthine in two alternative routes, via xanthosine or hypoxanthine. The initial step of GMP degradation is the conversion of GMP to guanosine, which is also degraded to xanthine in two ways, via guanine or xanthosine. Studies in tea leaves and cultured Catharanthus roseus cells showed that guanosine deaminase activity was much higher than that of guanine deaminase. It indicates the degradation pathway of GMP via xanthosine is likely to be the major route. Xanthine is then converted to urate by xanthine dehydrogenase [PMID 14726515]. The product of this pathway, urate, is converted to to (S)-(+)-allantoin as described in urate degradation to allantoin I. The plant pathway is very similar to that found in mammals. However, mammals do not have the enzyme guanosine deaminase (EC 3.5.4.15) [PMID 14725335] (see purine nucleotides degradation II (aerobic)).
